Organism: Humisphaera borealis M1803, genome GCF_015169395.1 (Planctomycetota); 4 of 6 orthologous groups of one pathway present.

- PpsA, Phosphoenolpyruvate synthase/pyruvate phosphate dikinase (COG0574; EC 2.7.9.1;EC 2.7.9.2): IPV69_RS09945 (WP_206294956.1, 1240 aa), IPV69_RS17130 (WP_206290941.1, 914 aa)
- PckG, Phosphoenolpyruvate carboxykinase, GTP-dependent (COG1274; EC 4.1.1.32): IPV69_RS20075 (WP_206291502.1, 617 aa)
- FbpC, Fructose-1,6-bisphosphatase (COG3855; EC 3.1.3.11): IPV69_RS14575 (WP_206290417.1, 648 aa)
- SuhB, Archaeal fructose-1,6-bisphosphatase (COG0483; EC 3.1.3.11): IPV69_RS08375 (WP_206294596.1, 336 aa), IPV69_RS13050 (WP_206295554.1, 267 aa), IPV69_RS15610 (WP_206290617.1, 281 aa)
Not found in this genome: PckA (COG1866), Fbp (COG0158)

Pathway or system: Gluconeogenesis.
